Methane metabolism - Thermococcus aggregans
KEGG pathway tagg00680
Organism: Thermococcus aggregans (Prokaryotes > Archaea > Methanobacteriota > Thermococcus)
Genes are placed on KEGG's reference pathway by orthology. The organism may not use every step.
Only part of this genome's gene assignments is listed here.
Class: Metabolism > Energy metabolism

Methane is metabolized principally by methanotrophs and methanogens in the global carbon cycle. Methanotrophs consume methane as the only source of carbon, while methanogens produce methane as a metabolic byproduct. Methylotrophs, which are microorganisms that can obtain energy for growth by oxidizing one-carbon compounds, such as methanol and methane, are situated between methanotrophs and methanogens. Methanogens can obtain energy for growth by converting a limited number of substrates to methane under anaerobic conditions. Three types of methanogenic pathways are known: CO2 to methane, methanol to methane, and acetate to methane. Methanogens use 2-mercaptoethanesulfonate (CoM; coenzyme M) as the terminal methyl carrier in methanogenesis and have four enzymes for CoM biosynthesis. Coenzyme B-Coenzyme M heterodisulfide reductase (Hdr), requiring for the final reaction steps of methanogenic pathway, is divided into two types: cytoplasmic HdrABC in most methanogens and membrane-bound HdrED in Methanosarcina species. In methanotrophs and methyltrophs methane is oxidized to form formaldehyde, which is at the diverging point for further oxidation to CO2 for energy source and assimilation for biosynthesis. There are three pathways that convert formaldehyde to C2 or C3 compounds: serine pathway, ribulose monophosphate pathway, and xylulose monophosphate pathway. The first two pathways are found in prokaryotes and the third is found in yeast. As a special case of methylotrophs, various amines can be used as carbon sources in trimethylamine metabolism.

Reactions:
- Coenzyme M 7-mercaptoheptanoylthreonine-phosphate heterodisulfide => Coenzyme B + Coenzyme M. Coenzyme B + Coenzyme M + 2 Reduced ferredoxin + 2 CO2 + 2 H+ <=> Coenzyme M 7-mercaptoheptanoylthreonine-phosphate heterodisulfide + 2 Oxidized ferredoxin + 2 Formate (R11944, EC 1.8.98.6). Catalysed by formate dehydrogenase (coenzyme F420) alpha subunit: NF865_01295.
- L-Tyrosine => Tyramine. L-Tyrosine <=> Tyramine + CO2 (R00736, EC 4.1.1.25). Catalysed by tyrosine decarboxylase / aspartate 1-decarboxylase: mfnA (NF865_00760).
- Glycerone phosphate <=> D-Fructose 1,6-bisphosphate. D-Fructose 1,6-bisphosphate <=> Glycerone phosphate + D-Glyceraldehyde 3-phosphate (R01068, EC 4.1.2.13). Catalysed by fructose-bisphosphate aldolase, class I: fba (NF865_06755).
- D-Ribulose 5-phosphate + Formaldehyde <=> D-arabino-Hex-3-ulose 6-phosphate (R05338, EC 4.1.2.43). Catalysed by 3-hexulose-6-phosphate synthase / 6-phospho-3-hexuloisomerase: hxlA (NF865_00545).
- D-arabino-Hex-3-ulose 6-phosphate <=> D-Fructose 6-phosphate (R05339, EC 5.3.1.27). Catalysed by 3-hexulose-6-phosphate synthase / 6-phospho-3-hexuloisomerase: hxlA.
- 2-Phospho-D-glycerate <=> 3-Phospho-D-glycerate (R01518, EC 5.4.2.12). Catalysed by 2,3-bisphosphoglycerate-independent phosphoglycerate mutase: NF865_04855.
- Formate => CO2. Formate + Coenzyme F420 <=> CO2 + Reduced coenzyme F420 (R10797, EC 1.17.98.3). Catalysed by formate dehydrogenase (coenzyme F420) alpha subunit: NF865_01295.
- Acetyl-CoA => Pyruvate. 2 Reduced ferredoxin + Acetyl-CoA + CO2 + 2 H+ <=> 2 Oxidized ferredoxin + Pyruvate + CoA (R01196, EC 1.2.7.1). Catalysed by pyruvate ferredoxin oxidoreductase alpha subunit: porA (NF865_04245); pyruvate ferredoxin oxidoreductase beta subunit: porB (NF865_04240); pyruvate ferredoxin oxidoreductase delta subunit: porD (NF865_04250).
- Pyruvate => Phosphoenolpyruvate. ATP + Pyruvate + H2O <=> AMP + Phosphoenolpyruvate + Orthophosphate (R00199, EC 2.7.9.2). Catalysed by pyruvate, water dikinase: ppsA (NF865_01435).
